Sucrose metabolism in Orbus hercynius

Class: Glycan biosynthesis. Proteins placed by automatic annotation (unreviewed entries).

Other members. Genes: DES39_0874 (A0A495RJB5)
